Lysine biosynthesis in Urbifossiella limnaea ETA A1

Genome GCF_007747215.1 (Planctomycetota); 9 of 12 orthologous groups present.

- MetL1, Aspartate kinase (COG0527; EC 2.7.2.4): ETAA1_RS22405 (WP_145242457.1, 628 aa)
- Asd, Aspartate-semialdehyde dehydrogenase (COG0136; EC 1.2.1.11): ETAA1_RS00325 (WP_238389338.1, 338 aa)
- DapA, 4-hydroxy-tetrahydrodipicolinate synthase (COG0329; EC 4.3.3.7): ETAA1_RS09600 (WP_202920797.1, 298 aa), ETAA1_RS13640 (WP_145239023.1, 306 aa), ETAA1_RS20355 (WP_145241700.1, 312 aa), ETAA1_RS23105 (WP_145242709.1, 297 aa), ETAA1_RS23340 (WP_145242794.1, 295 aa), ETAA1_RS25190 (WP_145243250.1, 301 aa)
- DapB, 4-hydroxy-tetrahydrodipicolinate reductase (COG0289; EC 1.17.1.8): ETAA1_RS25090 (WP_145243231.1, 263 aa)
- AbgB, N-acetyldiaminopimelate deacetylase (COG1473; EC 3.5.1.47): ETAA1_RS14235 (WP_145239374.1, 462 aa), ETAA1_RS20610 (WP_145241797.1, 479 aa)
- DapF, Diaminopimelate epimerase (COG0253; EC 5.1.1.7): ETAA1_RS11610 (WP_145237910.1, 283 aa)
- LysA, Diaminopimelate decarboxylase (COG0019; EC 4.1.1.20): ETAA1_RS20885 (WP_145241901.1, 429 aa)
- ARO8, 2-aminoadipate aminotransferase (COG1167; EC 2.6.1.39): ETAA1_RS02260 (WP_145233943.1, 433 aa)
- LysX, LysW-2-aminoadipate ligase (COG0189; EC 6.3.2.43): ETAA1_RS00800 (WP_145233435.1, 315 aa), ETAA1_RS09005 (WP_145236570.1, 285 aa), ETAA1_RS14305 (WP_145239415.1, 301 aa), ETAA1_RS15550 (WP_145239979.1, 300 aa)
Not found in this genome: DapD (COG2171), Lys2b (COG3320), Saccharopine reductase (COG1748)
